# Propanoate metabolism - Polaribacter batillariae
KEGG pathway pbat00640
Organism: Polaribacter batillariae (Prokaryotes > Bacteria > Bacteroidota > Polaribacter)
Genes are placed on KEGG's reference pathway by orthology. The organism may not use every step.
Class: Metabolism > Carbohydrate metabolism

Propanoyl-CoA metabolism, propanoyl-CoA => succinyl-CoA (module M00741, partly present):
(1) Propanoyl-CoA => (S)-Methylmalonyl-CoA. Reaction R01859. No gene is listed for this step.
(2) (S)-Methylmalonyl-CoA <=> (R)-Methylmalonyl-CoA. (R)-Methylmalonyl-CoA <=> (S)-Methylmalonyl-CoA (R02765, EC 5.1.99.1). Catalysed by methylmalonyl-CoA/ethylmalonyl-CoA epimerase: mce (JL193_11065).
(3) (R)-Methylmalonyl-CoA <=> Succinyl-CoA (R00833, EC 5.4.99.2). Catalysed by methylmalonyl-CoA mutase: scpA (JL193_04635), JL193_04645.

Further reactions:
- Propanoyl-CoA <=> Propionyladenylate. Propionyladenylate + CoA <=> AMP + Propanoyl-CoA (R00926, EC 6.2.1.1). Catalysed by acetyl-CoA synthetase: acs (JL193_01805), acs (JL193_06870).
- Propionyladenylate <=> Propanoate. ATP + Propanoate <=> Diphosphate + Propionyladenylate (R01354, EC 6.2.1.1). Catalysed by acetyl-CoA synthetase: acs.
- Propanoyl phosphate <=> Propanoyl-CoA. Propanoyl-CoA + Orthophosphate <=> Propanoyl phosphate + CoA (R00921, EC 2.3.1.8). Catalysed by phosphate acetyltransferase: pta (JL193_02400).
- Thiamin diphosphate + 2-Oxobutanoate => 2-(alpha-Hydroxypropyl)thiamine diphosphate. 2-Oxobutanoate + Thiamin diphosphate <=> 2-(alpha-Hydroxypropyl)thiamine diphosphate + CO2 (R10996, EC 1.2.4.4). Catalysed by 2-oxoisovalerate dehydrogenase E1 component: JL193_01085.
- 2-(alpha-Hydroxypropyl)thiamine diphosphate + Enzyme N6-(lipoyl)lysine <=> Enzyme N6-(S-propyldihydrolipoyl)lysine + Thiamin diphosphate (R10997, EC 1.2.4.4). Catalysed by 2-oxoisovalerate dehydrogenase E1 component: JL193_01085.
- Enzyme N6-(dihydrolipoyl)lysine => Enzyme N6-(lipoyl)lysine. Enzyme N6-(dihydrolipoyl)lysine + NAD+ <=> Enzyme N6-(lipoyl)lysine + NADH + H+ (R07618, EC 1.8.1.4). Catalysed by dihydrolipoyl dehydrogenase: lpdA (JL193_11665), lpdA (JL193_15685).
- Propanoate <=> Propanoyl phosphate. ATP + Propanoate <=> ADP + Propanoyl phosphate (R01353, EC 2.7.2.1). Catalysed by acetate kinase: JL193_02405.
- Acetyl-CoA => Malonyl-CoA. ATP + Acetyl-CoA + HCO3- <=> ADP + Orthophosphate + Malonyl-CoA (R00742, EC 6.4.1.2). Catalysed by acetyl-CoA carboxylase, biotin carboxylase subunit: accC (JL193_05630); acetyl-CoA carboxylase carboxyl transferase subunit alpha: JL193_14700; acetyl-CoA carboxylase carboxyl transferase subunit beta: accD (JL193_12035); acetyl-CoA carboxylase biotin carboxyl carrier protein: accB (JL193_05635).
- Succinate <=> Succinyl-CoA. ATP + Succinate + CoA <=> ADP + Orthophosphate + Succinyl-CoA (R00405, EC 6.2.1.5). Catalysed by succinyl-CoA synthetase alpha subunit: sucD (JL193_16665); succinyl-CoA synthetase beta subunit: sucC (JL193_04140).
